EMBL GEMs Blastochloris viridis ATCC 19567: Methionine Metabolism
Organism: Blastochloris viridis ATCC 19567
18 reactions and 14 genes.
The model file names no subsystems; reactions are grouped by the subsystem or pathway that their identifiers have in BiGG, VMH, KEGG or MetaCyc, so a group may be only a fragment of its pathway.

1. Adenosylhomocysteinase (AHCi), EC 3.3.1.1
   S-Adenosyl-L-homocysteine + H2O <=> Adenosine + L-Homocysteine  (cytosol)
   Genes: WP_055038387.1

2. Cystathionine beta synthase (CYSTS), EC 4.2.1.22
   L-Homocysteine + L-Serine => L-Cystathionine + H2O  (cytosol)
   Genes: WP_055038604.1

3. Cystathionine g lyase (CYSTGL), EC 4.4.1.1
   L-Cystathionine + H2O => 2-Oxobutanoate + L-Cysteine + Ammonium  (cytosol)
   Genes: WP_055038603.1

4. Metb1 (METB1), EC 2.5.1.48
   L-Cysteine + O Acetyl L homoserine => Acetate + L-Cystathionine + H+  (cytosol)
   Genes: WP_055038603.1

5. Cystathionine b-lyase (CYSTL), EC 4.4.1.8
   L-Cystathionine + H2O => L-Homocysteine + Ammonium + Pyruvate  (cytosol)
   Genes: WP_055037117.1 or WP_055038618.1

6. Methionine synthase (METS), EC 2.1.1.13
   5-Methyltetrahydrofolate + L-Homocysteine => H+ + L-Methionine + 5,6,7,8-Tetrahydrofolate  (cytosol)
   Genes: WP_055036187.1 or WP_055037580.1

7. Methionine adenosyltransferase (METAT), EC 2.5.1.6
   ATP + H2O + L-Methionine => S-Adenosyl-L-methionine + Phosphate + Diphosphate  (cytosol)
   Genes: WP_055038639.1

8. Methionine oxidation (spontaneous) (METOX1s)
   Hydrogen peroxide + L-Methionine => H2O + L-Methionine Sulfoxide  (cytosol)
   Genes: none (spontaneous)

9. L-methionine-S-oxide reductase (METSOXR1), EC 1.8.4.14
   L-Methionine Sulfoxide + Reduced thioredoxin => H2O + L-Methionine + Oxidized thioredoxin  (cytosol)
   Genes: WP_055036061.1 and WP_055038452.1

10. Methionine oxidation 2 (spontaneous) (METOX2s)
   Hydrogen peroxide + L-Methionine => H2O + L-methionine-R-sulfoxide  (cytosol)
   Genes: none (spontaneous)

11. L-methionine-R-sulfoxide reductase (METSOXR2), EC 1.8.4.14
   L-methionine-R-sulfoxide + Reduced thioredoxin => H2O + L-Methionine + Oxidized thioredoxin  (cytosol)
   Genes: WP_055037809.1 or (WP_055037809.1 and WP_055038452.1)

12. METS (METS_1), EC 2.1.1.13
   5-Methyltetrahydrofolate + L-Homocysteine => L-Methionine + 5,6,7,8-Tetrahydrofolate  (cytosol)
   Genes: WP_055036187.1 or WP_055037580.1

13. O-succinylhomoserine lyase (L-cysteine) (SHSL1), EC 2.5.1.48
   L-Cysteine + O-Succinyl-L-homoserine => L-Cystathionine + H+ + Succinate  (cytosol)
   Genes: WP_055037658.1 or WP_055038603.1

14. Homoserine O trans acetylase (HSERTA), EC 2.3.1.31
   Acetyl-CoA + L-Homoserine <=> Coenzyme A + O Acetyl L homoserine  (cytosol)
   Genes: WP_055037658.1 or (WP_055036015.1 and WP_055036016.1)

15. O acetylhomoserine  thiol  lyase (AHSERL2), EC 2.5.1.49
   Hydrogen sulfide + O Acetyl L homoserine => Acetate + H+ + L-Homocysteine  (cytosol)
   Genes: WP_055037658.1 or WP_055038603.1 or WP_055038618.1

16. Homoserine O-succinyltransferase (HSST), EC 2.3.1.46
   L-Homoserine + Succinyl-CoA => Coenzyme A + O-Succinyl-L-homoserine  (cytosol)

17. O-succinylhomoserine lyase (H2S) (SHSL2r), EC 2.5.1.48
   Hydrogen sulfide + O-Succinyl-L-homoserine => H+ + L-Homocysteine + Succinate  (cytosol)
   Genes: WP_055037658.1 or WP_055038603.1

18. O succinylhomoserine lyase  elimination   reversible (SHSL4r), EC 4.2.99.9
   H2O + O-Succinyl-L-homoserine => 2-Oxobutanoate + H+ + Ammonium + Succinate  (cytosol)
   Genes: WP_055038603.1

Genes: WP_055038387.1, WP_055037658.1, WP_055038603.1, WP_055038618.1, WP_055037117.1, WP_055038604.1, WP_055036015.1, WP_055036016.1, WP_055038639.1, WP_055036187.1, WP_055037580.1, WP_055036061.1, WP_055038452.1, WP_055037809.1